Organism: Peptacetobacter hiranonis DSM 13275. Proteins placed by automatic annotation (unreviewed entries).

Other members. Genes: CLOHIR_01032 (B6FYS8)

Pathway: sucrose metabolism (glycan biosynthesis) in Peptacetobacter hiranonis DSM 13275.
